Pathway: Pyruvate metabolism - Methanobacterium subterraneum
KEGG pathway msub00620
Organism: Methanobacterium subterraneum (Prokaryotes > Archaea > Methanobacteriota > Methanobacterium)
The steps and any description are KEGG's general ones. This genome's genes are matched to them by orthology.
Class: Metabolism > Carbohydrate metabolism

[Reactions]
* Pyruvate <=> Acetyl-CoA. 2 Reduced ferredoxin + Acetyl-CoA + CO2 + 2 H+ <=> 2 Oxidized ferredoxin + Pyruvate + CoA (R01196, EC 1.2.7.1, 1.2.7.11). Catalysed by pyruvate ferredoxin oxidoreductase alpha subunit: porA (BK009_06670); pyruvate ferredoxin oxidoreductase beta subunit: BK009_06675; pyruvate ferredoxin oxidoreductase delta subunit: BK009_06665; pyruvate ferredoxin oxidoreductase gamma subunit: BK009_06660; 2-oxoglutarate/2-oxoacid ferredoxin oxidoreductase subunit alpha: BK009_10670, BK009_10875; 2-oxoglutarate/2-oxoacid ferredoxin oxidoreductase subunit beta: BK009_10675, BK009_10880.
* Enzyme N6-(dihydrolipoyl)lysine <=> Enzyme N6-(lipoyl)lysine. Enzyme N6-(dihydrolipoyl)lysine + NAD+ <=> Enzyme N6-(lipoyl)lysine + NADH + H+ (R07618, EC 1.8.1.4). Catalysed by dihydrolipoyl dehydrogenase: BK009_11515.
* Oxaloacetate <=> (S)-Malate. (S)-Malate + NAD+ <=> Oxaloacetate + NADH + H+ (R00342, EC 1.1.1.37). Catalysed by malate dehydrogenase: BK009_06035.
* Pyruvate <=> Phosphoenolpyruvate. ATP + Pyruvate + H2O <=> AMP + Phosphoenolpyruvate + Orthophosphate (R00199, EC 2.7.9.2). Catalysed by pyruvate, water dikinase: BK009_07250, BK009_01640.
* Acetate <=> Acetyl-CoA. ATP + Acetate + CoA <=> ADP + Acetyl-CoA + Orthophosphate (R00229, EC 6.2.1.13). Catalysed by acetate---CoA ligase (ADP-forming): BK009_04970.
* Acetate <=> Acetyl adenylate. ATP + Acetate <=> Diphosphate + Acetyl adenylate (R00316, EC 6.2.1.1). Catalysed by acetyl-CoA synthetase: BK009_09540, BK009_06300, BK009_10640, BK009_02930.
* Acetyl adenylate <=> Acetyl-CoA. Acetyl adenylate + CoA <=> AMP + Acetyl-CoA (R00236, EC 6.2.1.1). Catalysed by acetyl-CoA synthetase: BK009_09540, BK009_06300, BK009_10640, BK009_02930.
* Acetyl-CoA => Acetoacetyl-CoA. 2 Acetyl-CoA <=> CoA + Acetoacetyl-CoA (R00238, EC 2.3.1.9). Catalysed by acetyl-CoA C-acetyltransferase: BK009_01955.
* Acetyl-CoA => (R)-2-Hydroxybutane-1,2,4-tricarboxylate. Acetyl-CoA + H2O + 2-Oxoglutarate <=> (R)-2-Hydroxybutane-1,2,4-tricarboxylate + CoA (R00271, EC 2.3.3.14). Catalysed by methanogen homocitrate synthase: aksA (BK009_11615).
* (S)-Malate <=> Pyruvate. (S)-Malate + NAD+ <=> Pyruvate + CO2 + NADH + H+ (R00214, EC 1.1.1.38). Catalysed by malate dehydrogenase (oxaloacetate-decarboxylating): BK009_09290.
* Pyruvate => Oxaloacetate. ATP + Pyruvate + HCO3- <=> ADP + Orthophosphate + Oxaloacetate (R00344, EC 6.4.1.1). Catalysed by pyruvate carboxylase subunit A: BK009_04905; pyruvate carboxylase subunit B: BK009_07185.
* Acetyl-CoA => alpha-Isopropylmalate. alpha-Isopropylmalate + CoA <=> Acetyl-CoA + 3-Methyl-2-oxobutanoic acid + H2O (R01213, EC 2.3.3.13). Catalysed by 2-isopropylmalate synthase: BK009_09785.
* (S)-Malate <=> Fumarate. (S)-Malate <=> Fumarate + H2O (R01082, EC 4.2.1.2). Catalysed by fumarate hydratase subunit alpha: BK009_06690, BK009_06965; fumarate hydratase subunit beta: BK009_05010, BK009_07240.
* (R)-S-Lactoylglutathione => (R)-Lactate. (R)-S-Lactoylglutathione + H2O <=> Glutathione + (R)-Lactate (R01736, EC 3.1.2.6). Catalysed by hydroxyacylglutathione hydrolase: BK009_07080, BK009_08350, BK009_02515, BK009_08155.
* (S)-Lactaldehyde => (S)-Lactate. (S)-Lactaldehyde + NAD+ + H2O <=> (S)-Lactate + NADH + H+ (R01446, EC 1.2.1.22). Catalysed by lactaldehyde dehydrogenase: BK009_06900.

[Compounds on the reference map, across all species]
Pyruvate; Acetyl-CoA; Acetate; Oxaloacetate; Succinate; Formate; Thiamin diphosphate; Phosphoenolpyruvate; Malonyl-CoA; Acetaldehyde; Fumarate; (S)-Malate; (S)-Lactate; Acetyl phosphate; (R)-Lactate; Acetoacetyl-CoA; (S)-Lactaldehyde; Ethanol; Methylglyoxal; (R)-Lactaldehyde; (R)-2-Hydroxybutane-1,2,4-tricarboxylate; (R)-2-Ethylmalate; alpha-Isopropylmalate; Acetylenedicarboxylate; (R)-S-Lactoylglutathione; 2-Hydroxyethylenedicarboxylate; 2-(alpha-Hydroxyethyl)thiamine diphosphate; Acetyl adenylate; 2-Propylmalate; Enzyme N6-(lipoyl)lysine; Enzyme N6-(dihydrolipoyl)lysine; [Dihydrolipoyllysine-residue acetyltransferase] S-acetyldihydrolipoyllysine

[Modules complete in this genome]
* Pyruvate oxidation, pyruvate => acetyl-CoA (M00307)

[Related pathways]
* Glycolysis / Gluconeogenesis; Citrate cycle (TCA cycle); Fatty acid biosynthesis; Alanine, aspartate and glutamate metabolism; Glycine, serine and threonine metabolism; Valine, leucine and isoleucine biosynthesis; Lysine biosynthesis; Glyoxylate and dicarboxylate metabolism; Propanoate metabolism; Butanoate metabolism; Nicotinate and nicotinamide metabolism
